A KEGG organism pathway
Organism: Haloplanus rallus (Prokaryotes > Archaea > Methanobacteriota > Haloplanus)
Genes are placed on KEGG's reference pathway by orthology. The organism may not use every step.

Reactions:
  L-Glutamate => gamma-L-Glutamyl-L-cysteine. ATP + L-Glutamate + L-Cysteine <=> ADP + Orthophosphate + gamma-L-Glutamyl-L-cysteine (R00894, EC 6.3.2.2). Catalysed by glutamate---cysteine ligase / carboxylate-amine ligase: EI982_05890.
  Glutathione => Cys-Gly + L-Glutamate. Glutathione + H2O <=> Cys-Gly + L-Glutamate (R00494, EC 3.4.19.13). Catalysed by gamma-glutamyltranspeptidase / glutathione hydrolase: ggt (EI982_04920).
  Glutathione + L-Amino acid => (5-L-Glutamyl)-L-amino acid + Cys-Gly. Glutathione + L-Amino acid <=> Cys-Gly + (5-L-Glutamyl)-L-amino acid (R01262, EC 2.3.2.2). Catalysed by gamma-glutamyltranspeptidase / glutathione hydrolase: ggt.
  R-S-Glutathione => R-S-Cysteinylglycine + L-Glutamate. R-S-Glutathione + H2O <=> R-S-Cysteinylglycine + L-Glutamate (R03916, EC 2.3.2.2). Catalysed by gamma-glutamyltranspeptidase / glutathione hydrolase: ggt.
  NADP+ => NADPH. Isocitrate + NADP+ <=> 2-Oxoglutarate + CO2 + NADPH + H+ (R00267, EC 1.1.1.42). Catalysed by isocitrate dehydrogenase: icd (EI982_14745).
  NADP+ => NADPH. 6-Phospho-D-gluconate + NADP+ <=> D-Ribulose 5-phosphate + CO2 + NADPH + H+ (R01528, EC 1.1.1.44). Catalysed by 6-phosphogluconate dehydrogenase: gnd (EI982_11395).

Name of this pathway: Glutathione metabolism - Haloplanus rallus
KEGG pathway hra00480
Class: Metabolism > Metabolism of other amino acids
